Organism: Sedimentibacter zth1, genome GCF_017352195.1 (Tissierellia); 7 of 12 orthologous groups of one pathway present.

- RlmH, 23S rRNA pseudoU1915 N3-methylase RlmH (COG1576; EC 2.1.1.177): JYG23_RS09405 (WP_207235423.1, 159 aa)
- RlmL, 23S rRNA G2445 N2-methylase RlmL (COG0116; EC 2.1.1.173): JYG23_RS09265 (WP_207235405.1, 380 aa)
- RlmN, 23S rRNA A2503 and tRNA A37 adenine C2-methylase RlmN (COG0820; EC 2.1.1.192): JYG23_RS05275 (WP_207237502.1, 342 aa)
- RlhA, 23S rRNA C2501 and tRNA U34 5'-hydroxylation protein RlhA/YrrN/YrrO (COG0826): JYG23_RS02985 (WP_207236976.1, 407 aa), JYG23_RS07115 (WP_207237749.1, 730 aa)
- RluA, 23S rRNA- or tRNA-specific pseudouridine synthase RluA (COG0564; EC 5.4.99.28;EC 5.4.99.29): JYG23_RS05365 (WP_207237520.1, 304 aa), JYG23_RS08465 (WP_207235184.1, 298 aa), JYG23_RS09075 (WP_207235358.1, 322 aa), JYG23_RS12555 (WP_207236011.1, 230 aa)
- MrnC, 23S rRNA maturation mini-RNase III (COG1939; EC 3.1.26.-): JYG23_RS00425 (WP_207236497.1, 145 aa)
- YhaM, 23S rRNA maturation 3'-5' exoribonuclease YhaM (COG3481): JYG23_RS07125 (WP_207237751.1, 326 aa), JYG23_RS13285 (WP_207236165.1, 298 aa)
Not found in this genome: RlmE (COG0293), RlmF (COG3129), RlmJ (COG2961), RlmK (COG1092), RlmM (COG2933)

Pathway or system: 23S rRNA modification.
